Fatty acids biosynthesis in Paenibacillus polymyxa SC2

Genome GCF_000164985.3 (Bacilli); 14 of 15 orthologous groups present.

- AccA, Acetyl-CoA carboxylase alpha subunit (COG0825; EC 6.4.1.2): PPSC2_RS36975 (WP_013370339.1, 327 aa)
  hydrogencarbonate + acetyl-CoA + ATP = malonyl-CoA + ADP + phosphate + H(+)
- AccB, Biotin carboxyl carrier protein (COG0511): PPSC2_RS43830 (WP_013371780.1, 163 aa)
- AccC, Biotin carboxylase (COG0439; EC 6.3.4.14): PPSC2_RS48665 (WP_013372786.1, 458 aa)
  N(6)-biotinyl-L-lysyl-[protein] + hydrogencarbonate + ATP = N(6)-carboxybiotinyl-L-lysyl-[protein] + ADP + phosphate + H(+)
- AccD, Acetyl-CoA carboxylase beta subunit (COG0777; EC 6.4.1.2): PPSC2_RS36970 (WP_013370338.1, 297 aa)
  hydrogencarbonate + acetyl-CoA + ATP = malonyl-CoA + ADP + phosphate + H(+)
- FabD, Malonyl CoA-acyl carrier protein transacylase (COG0331; EC 2.3.1.39): PPSC2_RS33580 (WP_014599508.1, 408 aa), PPSC2_RS38400 (WP_013370639.1, 313 aa), PPSC2_RS41170 (WP_013371224.1, 403 aa), PPSC2_RS44570 (WP_013371929.1, 784 aa)
  holo-[ACP] + malonyl-CoA = malonyl-[ACP] + CoA
- FabH, 3-oxoacyl-[acyl-carrier-protein] synthase III (COG0332; EC 2.3.1.41;EC 2.3.1.180): PPSC2_RS32905 (WP_013369459.1, 330 aa), PPSC2_RS38395 (WP_013370638.1, 329 aa), PPSC2_RS44725 (WP_013371963.1, 328 aa), PPSC2_RS55875 (WP_043886171.1, 331 aa)
  a fatty acyl-[ACP] + malonyl-[ACP] + H(+) = a 3-oxoacyl-[ACP] + holo-[ACP] + CO2; malonyl-[ACP] + acetyl-CoA + H(+) = 3-oxobutanoyl-[ACP] + CO2 + CoA
- FabG, 3-oxoacyl-[acyl-carrier-protein] reductase (COG1028; EC 1.1.1.100): PPSC2_RS31450 (WP_013369142.1, 248 aa), PPSC2_RS31755 (WP_013369210.1, 256 aa), PPSC2_RS32405 (WP_013369350.1, 264 aa), PPSC2_RS33255 (WP_013369539.1, 254 aa), PPSC2_RS33785 (WP_013369649.1, 242 aa), PPSC2_RS34045 (WP_013369705.1, 263 aa), PPSC2_RS34215 (WP_013369744.1, 301 aa), PPSC2_RS37050 (WP_025676257.1, 289 aa), PPSC2_RS37250 (WP_013370392.1, 368 aa), PPSC2_RS38405 (WP_013370640.1, 249 aa), PPSC2_RS38940 (WP_013370744.1, 255 aa), PPSC2_RS39160 (WP_013370790.1, 269 aa), PPSC2_RS40000 (WP_013370975.1, 689 aa), PPSC2_RS40800 (WP_043885951.1, 264 aa), PPSC2_RS40900 (WP_013371164.1, 284 aa), PPSC2_RS41035 (WP_013371198.1, 256 aa), PPSC2_RS41915 (WP_013371385.1, 249 aa), PPSC2_RS42050 (WP_013371413.1, 262 aa), PPSC2_RS44585 (WP_013371932.1, 2962 aa), PPSC2_RS44590 (WP_013371933.1, 4465 aa), PPSC2_RS44595 (WP_013371934.1, 6585 aa), PPSC2_RS44600 (WP_016324524.1, 3710 aa), PPSC2_RS49215 (WP_013372911.1, 254 aa), PPSC2_RS52810 (WP_013373613.1, 258 aa), PPSC2_RS53525 (WP_013373771.1, 246 aa), PPSC2_RS53550 (WP_013373776.1, 246 aa), PPSC2_RS53855 (WP_013373845.1, 236 aa)
  a (3R)-hydroxyacyl-[ACP] + NADP(+) = a 3-oxoacyl-[ACP] + NADPH + H(+)
- FabA, 3-hydroxymyristoyl/3-hydroxydecanoyl-[acyl carrier protein] dehydratase (COG0764; EC 4.2.1.59): PPSC2_RS29135 (WP_013368718.1, 135 aa), PPSC2_RS51905 (WP_013373420.1, 148 aa)
  a (3R)-hydroxyacyl-[ACP] = a (2E)-enoyl-[ACP] + H2O
- FabI, Enoyl-[acyl-carrier-protein] reductase (COG0623; EC 1.3.1.9): PPSC2_RS29110 (WP_013368713.1, 256 aa)
  a 2,3-saturated acyl-[ACP] + NAD(+) = a (2E)-enoyl-[ACP] + NADH + H(+)
- FabB, 3-oxoacyl-[acyl-carrier-protein] synthase (COG0304; EC 2.3.1.41): PPSC2_RS29130 (WP_013368717.1, 414 aa), PPSC2_RS37910 (WP_013370534.1, 412 aa), PPSC2_RS38415 (WP_013370641.1, 412 aa), PPSC2_RS44620 (WP_013371939.1, 415 aa)
  a fatty acyl-[ACP] + malonyl-[ACP] + H(+) = a 3-oxoacyl-[ACP] + holo-[ACP] + CO2
- PaaJ, Acetyl-CoA acetyltransferase (COG0183; EC 2.3.1.9): PPSC2_RS34785 (WP_013369868.1, 394 aa)
  2 acetyl-CoA = acetoacetyl-CoA + CoA
- FadB, 3-hydroxyacyl-CoA dehydrogenase (COG1250; EC 1.1.1.35): PPSC2_RS43100 (WP_013371631.1, 290 aa)
  a (3S)-3-hydroxyacyl-CoA + NAD(+) = a 3-oxoacyl-CoA + NADH + H(+)
- CaiD, Enoyl-CoA hydratase/carnithine racemase (COG1024; EC 4.2.1.17;EC 4.2.1.149): PPSC2_RS44590 (WP_013371933.1, 4465 aa), PPSC2_RS44605 (WP_013371936.1, 249 aa), PPSC2_RS44610 (WP_013371937.1, 253 aa)
  (1) a 4-saturated-(3S)-3-hydroxyacyl-CoA = a (3E)-enoyl-CoA + H2O. (2) a (3S)-3-hydroxyacyl-CoA = a (2E)-enoyl-CoA + H2O; (R)-carnitinyl-CoA = crotonobetainyl-CoA + H2O
- AcpP, Acyl carrier protein (COG0236): PPSC2_RS33585 (WP_013369608.1, 5249 aa), PPSC2_RS33590 (WP_013369609.1, 2588 aa), PPSC2_RS33595 (WP_013369610.1, 4180 aa), PPSC2_RS38410 (WP_007429985.1, 77 aa), PPSC2_RS41175 (WP_013371225.1, 4215 aa), PPSC2_RS44585 (WP_013371932.1, 2962 aa), PPSC2_RS44595 (WP_013371934.1, 6585 aa), PPSC2_RS44600 (WP_016324524.1, 3710 aa), PPSC2_RS44625 (WP_013371940.1, 79 aa), PPSC2_RS48675 (WP_013372788.1, 92 aa), PPSC2_RS50775 (WP_016324739.1, 6312 aa)
Not found in this genome: CaiA (COG1960)
